# Protein modification > glycosylation > N-linked glycosylation > oligosaccharyl transferase (OST) complex > component OST3/6

Organism: Chlamydomonas reinhardtii
Source: MapMan bin assignment (PLAZA 5.0)

Genes assigned to this bin (1):
- CHLRE_16g675602v5 (uncharacterized protein)

Identifier: 18.1.1.5.3
Parent bin: Protein modification > glycosylation > N-linked glycosylation > oligosaccharyl transferase (OST) complex
